Glycerol degradation via glycerol kinase pathway in Baia soyae

Class: Polyol metabolism. Proteins placed by automatic annotation (unreviewed entries).

Sub-pathway: sn-glycerol 3-phosphate from glycerol
Step 1 of 1: glycerol kinase (EC 2.7.1.30). Genes: glpK (EDD57_1045, A0A4R2SBF4)
  glycerol + ATP = sn-glycerol 3-phosphate + ADP + H(+) [RHEA:21644]

Sub-pathway: glycerone phosphate from sn-glycerol 3-phosphate (anaerobic route)
Step 1 of 1: glycerol-3-phosphate dehydrogenase (EC 1.1.5.3). Genes: EDD57_1044 (A0A4R2RYW2)
  a quinone + sn-glycerol 3-phosphate = dihydroxyacetone phosphate + a quinol [RHEA:18977]
